A KEGG organism pathway
Organism: Methanobacterium congolense (Prokaryotes > Archaea > Methanobacteriota > Methanobacterium)
Derived from the reference map by orthology, which does not show that the pathway is active here.

## Reactions
- L-Methionine => S-Adenosyl-L-methionine. Orthophosphate + Diphosphate + S-Adenosyl-L-methionine <=> ATP + L-Methionine + H2O (R00177, EC 2.5.1.6). Catalysed by S-adenosylmethionine synthetase: mat (MCBB_2252).
- 3-Dehydroshikimate => 3,5-Dehydroshikimate. 3-Dehydroshikimate + NADP+ <=> 3,5-Dehydroshikimate + NADPH + H+ (R12885, EC 1.1.1.25). Catalysed by shikimate dehydrogenase: aroE (MCBB_1597).

Name of this pathway: Biosynthesis of various plant secondary metabolites - Methanobacterium congolense
KEGG pathway mcub00999
Class: Metabolism > Biosynthesis of other secondary metabolites
